Pentose and glucuronate interconversion in Rhizomicrobium palustre

Class: Carbohydrate metabolism. Proteins placed by automatic annotation (unreviewed entries).

Member: mannonate dehydratase (EC 4.2.1.8). Genes: uxuA (FHS83_002608, A0A846N2G8)
  D-mannonate = 2-dehydro-3-deoxy-D-gluconate + H2O [RHEA:20097]
Member: glucuronate isomerase (EC 5.3.1.12). Genes: uxaC (FHS83_001806, A0A846MY12)
  aldehydo-D-galacturonate = keto-D-tagaturonate [RHEA:27702]
  D-glucuronate = D-fructuronate [RHEA:13049]
